ABC transporters - Azospirillum argentinense
KEGG pathway aare02010
Organism: Azospirillum argentinense (Prokaryotes > Bacteria > Alphaproteobacteria > Azospirillum)
Genes are placed on KEGG's reference pathway by orthology. The organism may not use every step.
Class: Environmental Information Processing > Membrane transport

Interactions and regulation (reference wiring, genes placed by orthology)
  Key: -> activation, -| inhibition, => induced expression, =| repressed expression, --- binding, -+- dissociation, ..> indirect effect, -/- lost interaction, ... state change.
  Sulfate/Thiosulfate is linked to the complex of D3093_21705 [cysA] + cysW + cysT (relation type not given)
  Orthophosphate is linked to the complex of D3093_09230 [pstB] + pstA + pstC + D3093_09245 [pstS] (relation type not given)
  Tungstate is linked to the complex of D3093_13300 [tupB] + D3093_13295 [tupA] (relation type not given)
  Nitrate/Nitrite/Cyanate is linked to the complex of D3093_20805 [nrtC] + D3093_20800 [nrtB] + D3093_20795 [nrtA] (relation type not given)
  Lipopolysaccharide is linked to the complex of D3093_34315 [wzt]/D3093_34470 [wzt] + D3093_34320 [wzm]/D3093_34485 [wzm] (relation type not given)
  Taurine is linked to the complex of D3093_32575 [tauB] + D3093_32580 [tauC] + tauA (relation type not given)
  Alkanesulfonate is linked to the complex of D3093_30500 [ssuB] group (D3093_30500 [ssuB], D3093_32605 [ssuB], D3093_01585 [ssuB], D3093_03115 [ssuB], D3093_12165 [ssuB], D3093_15435 [ssuB], D3093_20185 [ssuB], D3093_24475 [ssuB]) + D3093_32600 [ssuC] group (D3093_32600 [ssuC], D3093_01590 [ssuC], D3093_12170 [ssuC], D3093_15440 [ssuC], D3093_20190 [ssuC], D3093_24470 [ssuC], D3093_03120 [ssuC]) + D3093_32385 [ssuA] group (D3093_32385 [ssuA], D3093_32595 [ssuA], D3093_01595 [ssuA], D3093_12140 [ssuA], D3093_12160 [ssuA], D3093_15415 [ssuA], D3093_15430 [ssuA], D3093_20195 [ssuA], D3093_03125 [ssuA], D3093_24465 [ssuA]) (relation type not given)
  L-Glutamate/L-Aspartate is linked to D3093_30225 [gltL] (relation type not given)
  Octopine/Nopaline is linked to the complex of D3093_08820 [occP] + D3093_08830 [occQ] + D3093_08835 [occM] + D3093_08825 [occT] (relation type not given)
  Spermidine/Putrescine is linked to the complex of D3093_09380 [potA] + D3093_09360 [potB] + D3093_09355 [potC] + D3093_09385 [potD] (relation type not given)
  Fe3+ is linked to the complex of D3093_31350 [afuC] group (D3093_31350 [afuC], D3093_17260 [afuC], D3093_18455 [afuC], D3093_25175 [afuC], D3093_28875 [afuC]) + D3093_07940 [afuB] group (D3093_07940 [afuB], D3093_18460 [afuB], D3093_25170 [afuB], D3093_28880 [afuB], D3093_31355 [afuB]) + D3093_31345 [afuA] group (D3093_31345 [afuA], D3093_07930 [afuA], D3093_18465 [afuA], D3093_25165 [afuA], D3093_28885 [afuA]) (relation type not given)
  Molybdate is linked to the complex of modC + modB/D3093_27825 [modB] + modA (relation type not given)
  L-Amino acid is linked to the complex of D3093_02610 [aapP] + D3093_02615 [aapM] + D3093_02620 [aapQ] + D3093_02625 [aapJ]/D3093_08455 [aapJ] (relation type not given)
  Lipoprotein is linked to the complex of D3093_01210 [lolD] + D3093_01205 [lolC_E_F] (relation type not given)
  Mannopine is linked to D3093_31590 [attB] (relation type not given)
  Putrescine is linked to the complex of D3093_02450 [potI] + potA + D3093_02435 [potF] + D3093_02445 [potH] (relation type not given)
  L-Arginine/L-Ornithine is linked to D3093_31700 [aotJ] (relation type not given)
  Lipopolysaccharide is linked to the complex of lptB + lptG + lptF (relation type not given)
  Heme is linked to the complex of ccmA + ccmB + D3093_08845 [ccmC] (relation type not given)
  Maltose/Maltodextrin is linked to ugpC/D3093_21180 [msmX] (relation type not given)
  Betaine/Choline/L-Proline is linked to the complex of proV + D3093_23325 [proW] + D3093_23320 [proX] (relation type not given)
  Betaine/Choline/L-Proline is linked to the complex of D3093_14560 [opuA] + D3093_14555 [opuBD]/D3093_14565 [opuBD] + D3093_14550 [opuC] (relation type not given)
  Galactose oligosaccharide/Cyclomaltodextrin/Maltodextrin is linked to ugpC/D3093_21180 [msmX] (relation type not given)
  L-Valine/L-Leucine/L-Isoleucine is linked to the complex of D3093_30585 [livF] group (D3093_30585 [livF], D3093_30875 [livF], D3093_31095 [livF], D3093_31150 [livF], D3093_31875 [livF], D3093_32165 [livF], D3093_32845 [livF], D3093_00610 [livF], D3093_02205 [livF], D3093_02795 [livF], D3093_05735 [livF], D3093_06965 [livF], D3093_12110 [livF], D3093_17430 [livF], D3093_22185 [livF], D3093_22610 [livF], D3093_24260 [livF], D3093_25805 [livF], D3093_26355 [livF], D3093_29235 [livF], D3093_29360 [livF], D3093_29435 [livF], D3093_29630 [livF]) + D3093_31090 [livG] group (D3093_31090 [livG], D3093_00605 [livG], D3093_24265 [livG], D3093_31145 [livG], D3093_30580 [livG], D3093_30880 [livG], D3093_31880 [livG], D3093_32170 [livG], D3093_32850 [livG], D3093_02200 [livG], D3093_02800 [livG], D3093_05730 [livG], D3093_06960 [livG], D3093_12105 [livG], D3093_22450 [livG], D3093_22605 [livG], D3093_25780 [livG], D3093_26350 [livG], D3093_29230 [livG], D3093_29365 [livG], D3093_29430 [livG], D3093_29625 [livG], D3093_17435 [livG]) + livM group (livM, D3093_31885 [livM], D3093_32155 [livM], D3093_32835 [livM], D3093_02780 [livM], D3093_06955 [livM], D3093_17440 [livM], D3093_22625 [livM], D3093_25795 [livM], D3093_26345 [livM], D3093_29370 [livM], D3093_29425 [livM], D3093_12100 [livM], D3093_29225 [livM], D3093_29615 [livM], D3093_30575 [livM], D3093_30885 [livM]) + D3093_30570 [livH] group (D3093_30570 [livH], D3093_30890 [livH], D3093_31085 [livH], D3093_31890 [livH], D3093_32160 [livH], D3093_32840 [livH], D3093_02190 [livH], D3093_02785 [livH], D3093_05725 [livH], D3093_06925 [livH], D3093_12095 [livH], D3093_17445 [livH], D3093_22620 [livH], D3093_24270 [livH], D3093_25790 [livH], D3093_29375 [livH], D3093_29420 [livH], D3093_29610 [livH], D3093_00600 [livH], D3093_07535 [livH], D3093_22440 [livH], D3093_26340 [livH], D3093_29220 [livH], D3093_31140 [livH]) + D3093_30925 [livK] group (D3093_30925 [livK], D3093_31075 [livK], D3093_31810 [livK], D3093_31895 [livK], D3093_32175 [livK], D3093_32870 [livK], D3093_02215 [livK], D3093_02790 [livK], D3093_05720 [livK], D3093_06920 [livK], D3093_08105 [livK], D3093_10200 [livK], D3093_17450 [livK], D3093_22615 [livK], D3093_24635 [livK], D3093_25800 [livK], D3093_26335 [livK], D3093_29215 [livK], D3093_29380 [livK], D3093_29415 [livK], D3093_29475 [livK], D3093_29620 [livK], D3093_00595 [livK], D3093_12090 [livK], D3093_22425 [livK], D3093_24275 [livK], D3093_30590 [livK], D3093_30870 [livK], D3093_31135 [livK]) (relation type not given)
  Melibiose/Raffinose/Isomaltotriose is linked to D3093_21180 [msmX] (relation type not given)
  Mannitol/D-Sorbitol is linked to ugpC/D3093_21180 [msmX] (relation type not given)
  D-Methionine is linked to the complex of D3093_27225 [metN] + D3093_27220 [metI] + D3093_30525 [metQ]/D3093_27215 [metQ]/D3093_27235 [metQ] (relation type not given)
  Urea is linked to the complex of urtE + urtD + urtC + urtB + urtA (relation type not given)
  Sucrose/Maltose/alpha,alpha-Trehalose is linked to D3093_21180 [msmX] (relation type not given)
  Oligopeptide is linked to the complex of D3093_10555 [oppF]/D3093_24540 [oppF] + D3093_10560 [oppC] + D3093_10565 [oppB] (relation type not given)
  Dipeptide/Heme/5-Aminolevulinate is linked to the complex of D3093_15850 [dppF] + D3093_15845 [dppD] + D3093_15840 [dppC] + D3093_15835 [dppB] + D3093_12860 [dppA]/D3093_15830 [dppA] (relation type not given)
  alpha,alpha-Trehalose/Maltose is linked to the complex of ugpC + D3093_26395 [thuG] + D3093_26400 [thuF] + D3093_26405 [thuE] (relation type not given)
  Cellobiose is linked to D3093_21180 [msmX] (relation type not given)
  alpha-1,5-L-Arabinobiose/alpha-1,5-L-Arabinotriose/alpha-1,5-L-Arabinotetraose is linked to D3093_21180 [msmX] (relation type not given)
  Chitobiose is linked to D3093_21180 [msmX] (relation type not given)
  Phospholipid is linked to the complex of D3093_02935 [mlaF]/D3093_15555 [mlaF] + D3093_02930 [mlaE]/D3093_15550 [mlaE] + D3093_03975 [mlaC]/D3093_22250 [mlaC] + mlaD/D3093_15560 [mlaD] (relation type not given)
  Fe(III)hydroxamate is linked to the complex of D3093_30625 [fhuD]/D3093_32000 [fhuD] + fhuB + D3093_30620 [fhuC]/D3093_32015 [fhuC] (relation type not given)
  D-Glucose/D-Mannose is linked to D3093_21180 [msmX] (relation type not given)
  Adenosine/Inosine/Uridine is linked to the complex of D3093_00540 [bmpA] group (D3093_00540 [bmpA], D3093_00885 [bmpA], D3093_27580 [bmpA], D3093_28505 [bmpA], D3093_27630 [bmpA]) + D3093_00555 [nupC]/D3093_00880 [nupC]/D3093_28525 [nupC] + D3093_00545 [nupA]/D3093_00870 [nupA]/D3093_28510 [nupA] + D3093_00550 [nupB]/D3093_00875 [nupB]/D3093_28520 [nupB] (relation type not given)
  Zinc cation is linked to the complex of znuC/D3093_30410 [znuC] + znuB/D3093_30415 [znuB] + znuA/D3093_30405 [znuA] (relation type not given)
  Zinc cation/Manganese/Fe2+ is linked to the complex of D3093_09150 [troB] + D3093_09160 [troD] + D3093_09155 [troC] + D3093_09145 [troA] (relation type not given)
  AI-2/D-Ribose/D-Xylose is linked to the complex of D3093_30265 [rbsA] + D3093_30260 [rbsC]/D3093_33050 [rbsC] + D3093_30255 [rbsB] (relation type not given)
  D-Galactofuranose is linked to the complex of D3093_27755 [ytfQ] + D3093_27750 [ytfR] + yjfF/D3093_27745 [ytfT] (relation type not given)
  Biotin is linked to D3093_17870 [bioY] (relation type not given)
  Biotin is linked to D3093_17870 [bioY] (relation type not given)
  sn-Glycerol 3-phosphate is linked to the complex of D3093_11190 [ugpC] + ugpE + ugpA + ugpB (relation type not given)
  myo-Inositol is linked to D3093_33045 [inositol transport system ATP-binding protein] (relation type not given)
  Glycerol is linked to the complex of D3093_26115 [glpS] + D3093_26100 [glpQ] + D3093_26105 [glpP] + D3093_26090 [glpV] + D3093_26110 [glpT] (relation type not given)

Genes
  D3093_14760: sulfate ABC transporter substrate-binding protein [K23163]
  D3093_21690: sulfate ABC transporter substrate-binding protein [K23163]
  cysT (D3093_21695): sulfate ABC transporter permease subunit CysT [K02046]
  cysW (D3093_21700): sulfate ABC transporter permease subunit CysW [K02047]
  D3093_21705: sulfate ABC transporter ATP-binding protein [K02045; EC 7.3.2.3]
  D3093_13295: sulfate transporter [K05772]
  D3093_13300: ABC transporter permease subunit [K05773]
  D3093_20795: nitrate ABC transporter substrate-binding protein [K15576]
  D3093_20800: ABC transporter permease [K15577]
  D3093_20805: ATP-binding cassette domain-containing protein [K15578; EC 7.3.2.4]
  tauA (D3093_32570): taurine ABC transporter substrate-binding protein [K15551]
  D3093_32580: ABC transporter permease subunit [K15552]
  D3093_32575: ABC transporter ATP-binding protein [K10831; EC 7.6.2.7]
  D3093_32385: ABC transporter substrate-binding protein [K15553]
  D3093_32595: aliphatic sulfonate ABC transporter substrate-binding protein [K15553]
  D3093_01595: ABC transporter substrate-binding protein [K15553]
  D3093_12140: ABC transporter substrate-binding protein [K15553]
  D3093_12160: ABC transporter substrate-binding protein [K15553]
  D3093_15415: ABC transporter substrate-binding protein [K15553]
  D3093_15430: ABC transporter substrate-binding protein [K15553]
  D3093_20195: ABC transporter substrate-binding protein [K15553]
  D3093_03125: ABC transporter substrate-binding protein [K15553]
  D3093_24465: aliphatic sulfonate ABC transporter substrate-binding protein [K15553]
  D3093_32600: ABC transporter permease [K15554]
  D3093_01590: ABC transporter permease [K15554]
  D3093_12170: ABC transporter permease subunit [K15554]
  D3093_15440: ABC transporter permease [K15554]
  D3093_20190: ABC transporter permease subunit [K15554]
  D3093_24470: ABC transporter permease [K15554]
  D3093_03120: ABC transporter permease [K15554]
  D3093_30500: ABC transporter ATP-binding protein [K15555; EC 7.6.2.14]
  D3093_32605: ABC transporter ATP-binding protein [K15555; EC 7.6.2.14]
  D3093_01585: ABC transporter ATP-binding protein [K15555; EC 7.6.2.14]
  D3093_03115: ABC transporter ATP-binding protein [K15555; EC 7.6.2.14]
  D3093_12165: ABC transporter ATP-binding protein [K15555; EC 7.6.2.14]
  D3093_15435: ABC transporter ATP-binding protein [K15555; EC 7.6.2.14]
  D3093_20185: ABC transporter ATP-binding protein [K15555; EC 7.6.2.14]
  D3093_24475: ABC transporter ATP-binding protein [K15555; EC 7.6.2.14]
  modA (D3093_17635): molybdate ABC transporter substrate-binding protein [K02020]
  modA (D3093_27820): molybdate ABC transporter substrate-binding protein [K02020]
  modB (D3093_17630): molybdate ABC transporter permease subunit [K02018]
  D3093_27825: ABC transporter permease subunit [K02018]
  modC (D3093_17625): molybdenum ABC transporter ATP-binding protein [K02017; EC 7.3.2.5]
  D3093_31345: ABC transporter substrate-binding protein [K02012]
  D3093_07930: Fe(3+) ABC transporter substrate-binding protein [K02012]
  D3093_18465: extracellular solute-binding protein [K02012]
  D3093_25165: extracellular solute-binding protein [K02012]
  D3093_28885: extracellular solute-binding protein [K02012]
  D3093_07940: iron ABC transporter permease [K02011]
  D3093_18460: iron ABC transporter permease [K02011]
  D3093_25170: iron ABC transporter permease [K02011]
  D3093_28880: iron ABC transporter permease [K02011]
  D3093_31355: ABC transporter permease subunit [K02011]
  D3093_31350: ATP-binding cassette domain-containing protein [K02010; EC 7.2.2.7]
  D3093_17260: ABC transporter ATP-binding protein [K02010; EC 7.2.2.7]
  D3093_18455: ABC transporter ATP-binding protein [K02010; EC 7.2.2.7]
  D3093_25175: ABC transporter ATP-binding protein [K02010; EC 7.2.2.7]
  D3093_28875: ABC transporter ATP-binding protein [K02010; EC 7.2.2.7]
  D3093_09385: extracellular solute-binding protein [K11069]
  D3093_09355: ABC transporter permease [K11070]
  D3093_09360: ABC transporter permease [K11071]
  D3093_09380: ABC transporter ATP-binding protein [K11072; EC 7.6.2.11]
  D3093_02435: extracellular solute-binding protein [K11073]
  D3093_02450: putrescine ABC transporter permease PotI [K11074]
  D3093_02445: ABC transporter permease subunit [K11075]
  potA (D3093_02440): polyamine ABC transporter ATP-binding protein [K11076; EC 7.6.2.16]
  D3093_31590: ABC transporter permease [K11078]
  D3093_23320: glycine betaine ABC transporter substrate-binding protein [K02002]
  D3093_23325: proline/glycine betaine ABC transporter permease [K02001]
  proV (D3093_23330): proline/glycine betaine ABC transporter ATP-binding protein ProV [K02000; EC 7.6.2.9]
  D3093_14550: ABC transporter substrate-binding protein [K05845]
  D3093_14555: ABC transporter permease [K05846]
  D3093_14565: ABC transporter permease [K05846]
  D3093_14560: ABC transporter ATP-binding protein [K05847; EC 7.6.2.9]
  ugpC (D3093_26390): sn-glycerol-3-phosphate ABC transporter ATP-binding protein UgpC [K10111; EC 7.5.2.-]
  D3093_21180: ABC transporter ATP-binding protein [K10112; EC 7.5.2.-]
  D3093_26405: ABC transporter substrate-binding protein [K10236]
  D3093_26400: sugar ABC transporter permease [K10237]
  D3093_26395: carbohydrate ABC transporter permease [K10238]
  D3093_27780: sugar ABC transporter substrate-binding protein [K10546]
  D3093_27790: sugar ABC transporter permease [K10547]
  D3093_27785: sugar ABC transporter ATP-binding protein [K10548; EC 7.5.2.-]
  D3093_03975: ABC transporter substrate-binding protein [K07323]
  D3093_22250: hopanoid biosynthesis protein HpnM [K07323]
  mlaD (D3093_06065): outer membrane lipid asymmetry maintenance protein MlaD [K02067]
  D3093_15560: MCE family protein [K02067]
  D3093_02930: ABC transporter permease [K02066]
  D3093_15550: MlaE family lipid ABC transporter permease subunit [K02066]
  D3093_02935: ATP-binding cassette domain-containing protein [K02065]
  D3093_15555: ABC transporter ATP-binding protein [K02065]
  D3093_00540: BMP family ABC transporter substrate-binding protein [K07335]
  D3093_00885: BMP family ABC transporter substrate-binding protein [K07335]
  D3093_27580: BMP family ABC transporter substrate-binding protein [K07335]
  D3093_28505: BMP family ABC transporter substrate-binding protein [K07335]
  D3093_27630: BMP family ABC transporter substrate-binding protein [K07335]
  D3093_00550: ABC transporter permease [K23535]
  D3093_00875: ABC transporter permease [K23535]
  D3093_28520: ABC transporter permease [K23535]
  D3093_00555: ABC transporter permease [K23536]
  D3093_00880: ABC transporter permease [K23536]
  D3093_28525: ABC transporter permease [K23536]
  D3093_00545: ABC transporter ATP-binding protein [K23537]
  D3093_00870: ABC transporter ATP-binding protein [K23537]
  D3093_28510: ABC transporter ATP-binding protein [K23537]
  D3093_30255: ABC transporter substrate-binding protein [K10439]
  D3093_30260: ABC transporter permease [K10440]
  D3093_33050: ABC transporter permease [K10440]
  D3093_30265: sugar ABC transporter ATP-binding protein [K10441; EC 7.5.2.7]
  D3093_27755: ABC transporter substrate-binding protein [K23508]
  yjfF (D3093_27740): sugar ABC transporter permease YjfF [K23509]
  D3093_27745: ABC transporter permease [K23509]
  D3093_27750: sugar ABC transporter ATP-binding protein [K10820; EC 7.5.2.9]
  D3093_33045: sugar ABC transporter ATP-binding protein [K17215]
  D3093_26090: carbohydrate ABC transporter substrate-binding protein [K17321]
  D3093_26105: sugar ABC transporter permease [K17322]
  D3093_26100: carbohydrate ABC transporter permease [K17323]
  D3093_26115: ABC transporter ATP-binding protein [K17324]
  D3093_26110: ABC transporter ATP-binding protein [K17325]
  ugpB (D3093_11175): sn-glycerol-3-phosphate ABC transporter substrate-binding protein UgpB [K05813]
  ugpA (D3093_11180): sn-glycerol-3-phosphate ABC transporter permease UgpA [K05814]
  ugpE (D3093_11185): sn-glycerol-3-phosphate ABC transporter permease UgpE [K05815]
  D3093_11190: sn-glycerol-3-phosphate import ATP-binding protein UgpC [K05816; EC 7.6.2.10]
  D3093_09245: PstS family phosphate ABC transporter substrate-binding protein [K02040]
  pstC (D3093_09240): phosphate ABC transporter permease subunit PstC [K02037]
  pstA (D3093_09235): phosphate ABC transporter permease PstA [K02038]
  D3093_09230: phosphate ABC transporter ATP-binding protein [K02036; EC 7.3.2.1]
  D3093_30225: amino acid ABC transporter ATP-binding protein [K10004; EC 7.4.2.1]
  D3093_08825: amino acid ABC transporter substrate-binding protein [K10018]
  D3093_08835: ABC transporter permease [K10019]
  D3093_08830: ABC transporter permease [K10020]
  D3093_08820: histidine/lysine/arginine/ornithine ABC transporter ATP-binding protein HisP [K10021; EC 7.4.2.1]
  D3093_02625: amino acid ABC transporter substrate-binding protein [K09969]
  D3093_08455: amino acid ABC transporter substrate-binding protein [K09969]
  D3093_02620: amino acid ABC transporter permease [K09970]
  D3093_02615: amino acid ABC transporter permease [K09971]
  D3093_02610: amino acid ABC transporter ATP-binding protein [K09972; EC 7.4.2.1]
  D3093_31700: polyamine ABC transporter substrate-binding protein [K10022]
  D3093_30925: ABC transporter substrate-binding protein [K01999]
  D3093_31075: amino acid-binding protein [K01999]
  D3093_31810: ABC transporter substrate-binding protein [K01999]
  D3093_31895: ABC transporter substrate-binding protein [K01999]
  D3093_32175: ABC transporter substrate-binding protein [K01999]
  D3093_32870: ABC transporter substrate-binding protein [K01999]
  D3093_02215: branched-chain amino acid ABC transporter substrate-binding protein [K01999]
  D3093_02790: ABC transporter substrate-binding protein [K01999]
  D3093_05720: ABC transporter substrate-binding protein [K01999]
  D3093_06920: ABC transporter substrate-binding protein [K01999]
  D3093_08105: ABC transporter permease [K01999]
  D3093_10200: branched-chain amino acid ABC transporter substrate-binding protein [K01999]
  D3093_17450: ABC transporter substrate-binding protein [K01999]
  D3093_22615: ABC transporter substrate-binding protein [K01999]
  D3093_24635: ABC transporter substrate-binding protein [K01999]
  D3093_25800: branched-chain amino acid ABC transporter substrate-binding protein [K01999]
  D3093_26335: amino acid ABC transporter substrate-binding protein [K01999]
  D3093_29215: amino acid ABC transporter substrate-binding protein [K01999]
  D3093_29380: branched-chain amino acid ABC transporter substrate-binding protein [K01999]
  D3093_29415: ABC transporter substrate-binding protein [K01999]
  D3093_29475: ABC transporter substrate-binding protein [K01999]
  D3093_29620: ABC transporter substrate-binding protein [K01999]
  D3093_00595: amino acid ABC transporter substrate-binding protein [K01999]
  D3093_12090: hypothetical protein [K01999]
  D3093_22425: branched-chain amino acid ABC transporter [K01999]
  D3093_24275: branched-chain amino acid ABC transporter substrate-binding protein [K01999]
  D3093_30590: ABC transporter substrate-binding protein [K01999]
  D3093_30870: branched-chain amino acid ABC transporter substrate-binding protein [K01999]
  D3093_31135: ABC transporter substrate-binding protein [K01999]
  D3093_30570: branched-chain amino acid ABC transporter permease [K01997]
  D3093_30890: branched-chain amino acid ABC transporter permease [K01997]
  D3093_31085: branched-chain amino acid ABC transporter permease [K01997]
  D3093_31890: branched-chain amino acid ABC transporter permease [K01997]
  D3093_32160: branched-chain amino acid ABC transporter permease [K01997]
  D3093_32840: branched-chain amino acid ABC transporter permease [K01997]
  D3093_02190: branched-chain amino acid ABC transporter permease [K01997]
  D3093_02785: branched-chain amino acid ABC transporter permease [K01997]
  D3093_05725: ABC transporter permease [K01997]
  D3093_06925: branched-chain amino acid ABC transporter permease [K01997]
  D3093_12095: branched-chain amino acid ABC transporter permease [K01997]
  D3093_17445: branched-chain amino acid ABC transporter permease [K01997]
  D3093_22620: branched-chain amino acid ABC transporter permease [K01997]
  D3093_24270: branched-chain amino acid ABC transporter permease [K01997]
  D3093_25790: branched-chain amino acid ABC transporter permease [K01997]
  D3093_29375: branched-chain amino acid ABC transporter permease [K01997]
  D3093_29420: branched-chain amino acid ABC transporter permease [K01997]
  D3093_29610: branched-chain amino acid ABC transporter permease [K01997]
  D3093_00600: branched-chain amino acid ABC transporter permease [K01997]
  D3093_07535: branched-chain amino acid ABC transporter permease [K01997]
  D3093_22440: branched-chain amino acid ABC transporter permease [K01997]
  D3093_26340: branched-chain amino acid ABC transporter permease [K01997]
  D3093_29220: branched-chain amino acid ABC transporter permease [K01997]
  D3093_31140: branched-chain amino acid ABC transporter permease [K01997]
  D3093_31090: ATP-binding cassette domain-containing protein [K01995]
  D3093_31885: branched-chain amino acid ABC transporter permease [K01998]
  D3093_32155: branched-chain amino acid ABC transporter permease [K01998]
  D3093_32835: branched-chain amino acid ABC transporter permease [K01998]
  livM (D3093_02195): high-affinity branched-chain amino acid ABC transporter permease LivM [K01998]
  D3093_02780: branched-chain amino acid ABC transporter permease [K01998]
  D3093_06955: branched-chain amino acid ABC transporter permease [K01998]
  D3093_17440: branched-chain amino acid ABC transporter permease [K01998]
  D3093_22625: branched-chain amino acid ABC transporter permease [K01998]
  D3093_25795: branched-chain amino acid ABC transporter permease [K01998]
  D3093_26345: branched-chain amino acid ABC transporter permease [K01998]
  D3093_29370: branched-chain amino acid ABC transporter permease [K01998]
  D3093_29425: branched-chain amino acid ABC transporter permease [K01998]
  D3093_00605: ATP-binding cassette domain-containing protein [K01995]
  D3093_12100: branched-chain amino acid ABC transporter permease [K01998]
  D3093_24265: ATP-binding cassette domain-containing protein [K01995]
  D3093_29225: branched-chain amino acid ABC transporter permease [K01998]
  D3093_29615: branched-chain amino acid ABC transporter permease [K01998]
  D3093_30575: branched-chain amino acid ABC transporter permease [K01998]
  D3093_30885: branched-chain amino acid ABC transporter permease [K01998]
  D3093_31145: ATP-binding cassette domain-containing protein [K01995]
  D3093_30580: ABC transporter ATP-binding protein [K01995]
  D3093_30880: ABC transporter ATP-binding protein [K01995]
  D3093_31880: ABC transporter ATP-binding protein [K01995]
  D3093_32170: ABC transporter ATP-binding protein [K01995]
  D3093_32850: ABC transporter ATP-binding protein [K01995]
  D3093_02200: ATP-binding cassette domain-containing protein [K01995]
  D3093_02800: ABC transporter ATP-binding protein [K01995]
  D3093_05730: ABC transporter ATP-binding protein [K01995]
  D3093_06960: ABC transporter ATP-binding protein [K01995]
  D3093_12105: ABC transporter ATP-binding protein [K01995]
  D3093_22450: ABC transporter ATP-binding protein [K01995]
  D3093_22605: ATP-binding cassette domain-containing protein [K01995]
  D3093_25780: ABC transporter ATP-binding protein [K01995]
  D3093_26350: ABC transporter ATP-binding protein [K01995]
  D3093_29230: ABC transporter ATP-binding protein [K01995]
  D3093_29365: ABC transporter ATP-binding protein [K01995]
  D3093_29430: ABC transporter ATP-binding protein [K01995]
  D3093_29625: ABC transporter ATP-binding protein [K01995]
  D3093_17435: ABC transporter ATP-binding protein [K01995]
  D3093_30585: ABC transporter ATP-binding protein [K01996]
  D3093_30875: ATP-binding cassette domain-containing protein [K01996]
  D3093_31095: ABC transporter ATP-binding protein [K01996]
  D3093_31150: ABC transporter ATP-binding protein [K01996]
  D3093_31875: ABC transporter ATP-binding protein [K01996]
  D3093_32165: ABC transporter ATP-binding protein [K01996]
  D3093_32845: ABC transporter ATP-binding protein [K01996]
  D3093_00610: ABC transporter ATP-binding protein [K01996]
  D3093_02205: ABC transporter ATP-binding protein [K01996]
  D3093_02795: ABC transporter ATP-binding protein [K01996]
  D3093_05735: ABC transporter ATP-binding protein [K01996]
  D3093_06965: ABC transporter ATP-binding protein [K01996]
  D3093_12110: ABC transporter ATP-binding protein [K01996]
  D3093_17430: ABC transporter ATP-binding protein [K01996]
  D3093_22185: ABC transporter ATP-binding protein [K01996]
  D3093_22610: ABC transporter ATP-binding protein [K01996]
  D3093_24260: ABC transporter ATP-binding protein [K01996]
  D3093_25805: ABC transporter ATP-binding protein [K01996]
  D3093_26355: ABC transporter ATP-binding protein [K01996]
  D3093_29235: ABC transporter ATP-binding protein [K01996]
  D3093_29360: ABC transporter ATP-binding protein [K01996]
  D3093_29435: ABC transporter ATP-binding protein [K01996]
  D3093_29630: ABC transporter ATP-binding protein [K01996]
  D3093_30525: MetQ/NlpA family ABC transporter substrate-binding protein [K02073]
  D3093_27215: MetQ/NlpA family ABC transporter substrate-binding protein [K02073]
  D3093_27235: MetQ/NlpA family ABC transporter substrate-binding protein [K02073]
  D3093_27220: ABC transporter permease [K02072]
  D3093_27225: methionine ABC transporter ATP-binding protein [K02071]
  urtA (D3093_05800): urea ABC transporter substrate-binding protein [K11959]
  urtA (D3093_17470): urea ABC transporter substrate-binding protein [K11959]
  urtA (D3093_17500): urea ABC transporter substrate-binding protein [K11959]
  urtB (D3093_05795): urea ABC transporter permease subunit UrtB [K11960]
  urtB (D3093_17495): urea ABC transporter permease subunit UrtB [K11960]
  urtC (D3093_05790): urea ABC transporter permease subunit UrtC [K11961]
  urtC (D3093_17490): urea ABC transporter permease subunit UrtC [K11961]
  urtD (D3093_05785): urea ABC transporter ATP-binding protein UrtD [K11962]
  urtD (D3093_17485): urea ABC transporter ATP-binding protein UrtD [K11962]
  urtE (D3093_05780): urea ABC transporter ATP-binding subunit UrtE [K11963]
  urtE (D3093_17480): urea ABC transporter ATP-binding subunit UrtE [K11963]
  D3093_10565: ABC transporter permease subunit [K15581]
  D3093_10560: ABC transporter permease subunit [K15582]
  D3093_10555: ATP-binding cassette domain-containing protein [K10823]
  D3093_24540: ATP-binding cassette domain-containing protein [K10823]
  D3093_12860: ABC transporter substrate-binding protein [K12368]
  D3093_15830: ABC transporter substrate-binding protein [K12368]
  D3093_15835: ABC transporter permease subunit [K12369]
  D3093_15840: ABC transporter permease subunit [K12370]
  D3093_15845: ABC transporter ATP-binding protein [K12371]
  D3093_15850: dipeptide ABC transporter ATP-binding protein [K12372]
  D3093_07260: ABC transporter substrate-binding protein [K13893]
  D3093_07265: ABC transporter substrate-binding protein [K13893]
  D3093_16545: ABC transporter substrate-binding protein [K13893]
  yejB (D3093_07270): microcin C ABC transporter permease YejB [K13894]
  D3093_07275: ABC transporter permease [K13895]
  D3093_07290: ABC transporter ATP-binding protein [K13896]
  D3093_30625: iron-siderophore ABC transporter substrate-binding protein [K23227]
  D3093_32000: ferrichrome ABC transporter substrate-binding protein [K23227]
  fhuB (D3093_30630): Fe(3+)-hydroxamate ABC transporter permease FhuB [K23228]
  fhuB (D3093_32005): Fe(3+)-hydroxamate ABC transporter permease FhuB [K23228]
  D3093_30620: ATP-binding cassette domain-containing protein [K10829; EC 7.2.2.16]
  D3093_32015: ATP-binding cassette domain-containing protein [K10829; EC 7.2.2.16]
  D3093_30405: ABC transporter substrate-binding protein [K09815]
  znuA (D3093_09710): zinc ABC transporter substrate-binding protein ZnuA [K09815]
  D3093_30415: metal ABC transporter permease [K09816]
  znuB (D3093_09720): zinc ABC transporter permease subunit ZnuB [K09816]
  D3093_30410: metal ABC transporter ATP-binding protein [K09817; EC 7.2.2.20]
  znuC (D3093_09715): zinc ABC transporter ATP-binding protein ZnuC [K09817; EC 7.2.2.20]
  D3093_09145: manganese transporter [K11707]
  D3093_09155: metal ABC transporter permease [K11708]
  D3093_09160: metal ABC transporter permease [K11709]
  D3093_09150: ABC transporter ATP-binding protein [K11710; EC 7.2.2.5]
  D3093_17870: biotin transporter BioY [K03523]
  D3093_34320: ABC transporter permease [K09690]
  D3093_34485: ABC transporter permease [K09690]
  D3093_34315: ABC transporter ATP-binding protein [K09691; EC 7.5.2.14]
  D3093_34470: ABC transporter ATP-binding protein [K09691; EC 7.5.2.14]
  D3093_01205: lipoprotein-releasing ABC transporter permease subunit [K09808]
  D3093_01210: ABC transporter ATP-binding protein [K09810; EC 7.6.2.-]
  ccmD (D3093_08850): heme exporter protein CcmD [K02196]
  D3093_08845: heme ABC transporter permease [K02195]
  ccmB (D3093_08800): heme exporter protein CcmB [K02194]
  ccmA (D3093_08805): heme ABC exporter ATP-binding protein CcmA [K02193; EC 7.6.2.5]
  lptF (D3093_22460): LPS export ABC transporter permease LptF [K07091]
  lptG (D3093_14185): LPS export ABC transporter permease LptG [K11720]
  lptB (D3093_20470): LPS export ABC transporter ATP-binding protein [K06861; EC 7.5.2.5]
  D3093_32125: ABC transporter permease [K19341]
  D3093_32130: ABC transporter ATP-binding protein [K19340]
  D3093_18745: hypothetical protein [K09811]
  ftsE (D3093_18740): cell division ATP-binding protein FtsE [K09812]
  D3093_33095: ABC transporter ATP-binding protein [K14698; EC 7.-.-.-]
  D3093_33100: ABC transporter ATP-binding protein [K14699; EC 7.-.-.-]
  D3093_15950: ABC transporter ATP-binding protein [K11085; EC 7.5.2.6]
  D3093_34625: peptidase domain-containing ABC transporter [K11004]
  D3093_20350: ABC transporter ATP-binding protein/permease [K24821]
  D3093_21165: ATP-binding cassette domain-containing protein [K12541]
  D3093_13940: type I secretion system permease/ATPase [K12536]
  D3093_25725: type I secretion system permease/ATPase [K12536]
  D3093_01515: ATP-binding cassette domain-containing protein [K12536]
  macB (D3093_30425): MacB family efflux pump subunit [K05685; EC 7.6.2.-]
  D3093_21120: ATP-binding cassette domain-containing protein [K06159]
  D3093_31990: cyclic peptide export ABC transporter [K06160]
  D3093_17990: ABC transporter ATP-binding protein/permease [K02471]
  D3093_23425: hypothetical protein [K02471]
  D3093_25930: ABC transporter ATP-binding protein/permease [K02471]
